PpGpp biosynthesis in Hydrogenovibrio marinus

Class: Purine metabolism. Proteins placed by automatic annotation (unreviewed entries).

Sub-pathway: ppGpp from GDP
Step 1 of 1: guanosine-3',5'-bis(diphosphate) 3'-diphosphatase (EC 3.1.7.2). Genes: EI16_07685 (A0A066ZRQ4)
  guanosine 3',5'-bis(diphosphate) + H2O = GDP + diphosphate + H(+) [RHEA:14253]
